# Aminobenzoate degradation - Sinorhizobium garamanticum
KEGG pathway egi00627
Organism: Sinorhizobium garamanticum (Prokaryotes > Bacteria > Alphaproteobacteria > Sinorhizobium)
The steps and any description are KEGG's general ones. This genome's genes are matched to them by orthology.
Class: Metabolism > Xenobiotics biodegradation and metabolism

[Reactions]
* Benzoyl phosphate => Benzoate. Benzoyl phosphate + H2O <=> Benzoate + Orthophosphate (R01421, EC 3.6.1.7). Catalysed by acylphosphatase: PZN02_005628.
* Crotonoyl-CoA => (S)-3-Hydroxybutanoyl-CoA. (S)-3-Hydroxybutanoyl-CoA <=> Crotonoyl-CoA + H2O (R03026, EC 4.2.1.17). Catalysed by enoyl-CoA hydratase: PZN02_000852.
* Benzonitrile => Benzamide. Benzonitrile + H2O <=> Benzamide (R05596, EC 4.2.1.84). Catalysed by nitrile hydratase subunit alpha: nthA (PZN02_002599); nitrile hydratase subunit beta: nthB (PZN02_002600).
* Benzamide => Benzoate. Benzamide + H2O <=> Benzoate + Ammonia (R05590, EC 3.5.1.4). Catalysed by amidase: PZN02_003381.
